Organism: Isoptericola sediminis. Proteins placed by automatic annotation (unreviewed entries).

Sub-pathway: UDP-alpha-D-glucuronate from UDP-alpha-D-glucose
Step 1 of 1: UDP-glucose 6-dehydrogenase (EC 1.1.1.22). Genes: HLI28_11325 (A0A849KA57)
  UDP-alpha-D-glucose + 2 NAD(+) + H2O = UDP-alpha-D-glucuronate + 2 NADH + 3 H(+) [RHEA:23596]

Pathway: UDP-alpha-D-glucuronate biosynthesis (nucleotide-sugar biosynthesis) in Isoptericola sediminis.
